Organism: Microlunatus kandeliicorticis. Proteins placed by automatic annotation (unreviewed entries).

Sub-pathway: chorismate from D-erythrose 4-phosphate and phosphoenolpyruvate
Step 1 of 7: 3-deoxy-7-phosphoheptulonate synthase (EC 2.5.1.54). Genes: FHX74_001956 (A0A7W3P5X0)
  D-erythrose 4-phosphate + phosphoenolpyruvate + H2O = 7-phospho-2-dehydro-3-deoxy-D-arabino-heptonate + phosphate [RHEA:14717]
Step 2 of 7: 3-dehydroquinate synthase (EC 4.2.3.4). Genes: aroB (FHX74_002729, A0A7W3ITR5)
  7-phospho-2-dehydro-3-deoxy-D-arabino-heptonate = 3-dehydroquinate + phosphate [RHEA:21968]
Step 5 of 7: shikimate kinase (EC 2.7.1.71). Genes: aroK (FHX74_002730, A0A7W3P6M3)
  shikimate + ATP = 3-phosphoshikimate + ADP + H(+) [RHEA:13121]
Step 6 of 7: 3-phosphoshikimate 1-carboxyvinyltransferase (EC 2.5.1.19). Genes: aroA (FHX74_003233, A0A7W3P743)
  3-phosphoshikimate + phosphoenolpyruvate = 5-O-(1-carboxyvinyl)-3-phosphoshikimate + phosphate [RHEA:21256]
Step 7 of 7: chorismate synthase (EC 4.2.3.5). Genes: aroC (FHX74_002731, A0A7W3P6L2)
  5-O-(1-carboxyvinyl)-3-phosphoshikimate = chorismate + phosphate [RHEA:21020]

Pathway: chorismate biosynthesis (metabolic intermediate biosynthesis) in Microlunatus kandeliicorticis.
